EMBL GEMs Oceanobacter kriegii DSM 6294: Methionine Metabolism
Organism: Oceanobacter kriegii DSM 6294
13 reactions and 13 genes.
The model file names no subsystems; reactions are grouped by the subsystem or pathway that their identifiers have in BiGG, VMH, KEGG or MetaCyc, so a group may be only a fragment of its pathway.

reaction | equation | compartment | EC | gene rule | PMID
Homoserine O trans acetylase | Acetyl-CoA + L-Homoserine <-> CoA + O Acetyl L homoserine | cytosol | 2.3.1.31 | WP_028292241.1 and WP_028292242.1 | -
Metb1 | L-Cysteine + O Acetyl L homoserine -> Acetate + L-Cystathionine + H+ | cytosol | 2.5.1.48 | - | -
Cystathionine b-lyase | L-Cystathionine + H2O -> L-Homocysteine + Ammonium + Pyruvate | cytosol | 4.4.1.8 | WP_028292783.1 | -
Adenosylhomocysteinase | S-Adenosyl-L-homocysteine + H2O <-> Adenosine + L-Homocysteine | cytosol | 3.3.1.1 | WP_028292366.1 | -
Homocysteine S-methyltransferase | S-Adenosyl-L-methionine + L-Homocysteine -> S-Adenosyl-L-homocysteine + H+ + L-Methionine | cytosol | 2.1.1.10 | WP_036536965.1 | -
Methionine adenosyltransferase | ATP + H2O + L-Methionine -> S-Adenosyl-L-methionine + Phosphate + Diphosphate | cytosol | 2.5.1.6 | WP_028292368.1 | -
Methionine g lyase | H2O + L-Methionine -> 2-Oxobutanoate + Ammonium + Methanethiol | cytosol | 4.4.1.11 | WP_028292530.1 | -
Methionine oxidation (spontaneous) | Hydrogen peroxide + L-Methionine -> H2O + L-Methionine Sulfoxide | cytosol | - | none (spontaneous) | -
L-methionine-S-oxide reductase | L-Methionine Sulfoxide + Reduced thioredoxin -> H2O + L-Methionine + Oxidized thioredoxin | cytosol | 1.8.4.14 | (WP_028291991.1 and WP_028293051.1) or (WP_028293051.1 and WP_028293403.1) | -
Methionine oxidation 2 (spontaneous) | Hydrogen peroxide + L-Methionine -> H2O + L-methionine-R-sulfoxide | cytosol | - | none (spontaneous) | -
L-methionine-R-sulfoxide reductase | L-methionine-R-sulfoxide + Reduced thioredoxin -> H2O + L-Methionine + Oxidized thioredoxin | cytosol | 1.8.4.14 | (WP_028291991.1 and WP_028293895.1) or (WP_028293403.1 and WP_028293895.1) | -
Methionine synthase | 5-Methyltetrahydrofolate + L-Homocysteine -> H+ + L-Methionine + 5,6,7,8-Tetrahydrofolate | cytosol | 2.1.1.13 | WP_051219590.1 or WP_084644986.1 | -
METS | 5-Methyltetrahydrofolate + L-Homocysteine -> L-Methionine + 5,6,7,8-Tetrahydrofolate | cytosol | 2.1.1.13 | WP_084644986.1 | -